EMBL GEMs Rhodoferax saidenbachensis DSM 22694: Transport
Organism: Rhodoferax saidenbachensis DSM 22694
54 reactions and 84 genes.
The model file names no subsystems; reactions are grouped by the subsystem or pathway that their identifiers have in BiGG, VMH, KEGG or MetaCyc, so a group may be only a fragment of its pathway.

- H+ [extracellular space] + 2-Phosphoglycolate [extracellular space] ⇌ 2-Phosphoglycolate [cytosol] + H+ [cytosol]. 2 Phosphoglycolate transport inout via proton symport, no gene assigned.
- 5-Methylthio-D-ribose [extracellular space] + H+ [extracellular space] ⇌ 5-Methylthio-D-ribose [cytosol] + H+ [cytosol]. 5 Methylthio D ribose transport inout via proton symport, no gene assigned.
- ATP [cytosol] + H2O [cytosol] + R Acetoin [extracellular space] → ADP [cytosol] + H+ [cytosol] + Phosphate [cytosol] + R Acetoin [cytosol]. Acetoin transport via ABC system, no gene assigned.
- ATP [cytosol] + H2O [cytosol] + L-Arabinose [extracellular space] → ADP [cytosol] + L-Arabinose [cytosol] + H+ [cytosol] + Phosphate [cytosol]. L-arabinose transport via ABC system (EC 3.6.3.17), encoded by WP_029706342.1.
- ATP [cytosol] + H2O [cytosol] + L-Aspartate [extracellular space] → ADP [cytosol] + L-Aspartate [cytosol] + H+ [cytosol] + Phosphate [cytosol]. L-aspartate transport via ABC system (EC 3.6.3.21), encoded by WP_029705998.1 and WP_029705999.1 and WP_029706000.1 and WP_029706001.1.
- L-Aspartate [extracellular space] + H+ [extracellular space] ⇌ L-Aspartate [cytosol] + H+ [cytosol]. L aspartate reversible transport via proton symport, encoded by WP_029706668.1.
- ATP [cytosol] + Calcium [cytosol] + H2O [cytosol] → ADP [cytosol] + H+ [cytosol] + Phosphate [cytosol] + Calcium [extracellular space]. Calcium efflux  via ABC system (EC 3.6.3, 3.6.3.8), encoded by WP_029707877.1.
- ATP [cytosol] + H2O [cytosol] + L-Carnitine [extracellular space] → ADP [cytosol] + L-Carnitine [cytosol] + H+ [cytosol] + Phosphate [cytosol]. L-carnitine transport via ABC system, no gene assigned.
- H+ [extracellular space] + Chromate [cytosol] → H+ [cytosol] + Chromate [extracellular space]. Chromate transport out via proton antiport, encoded by WP_029708280.1.
- Cytosine [extracellular space] + H+ [extracellular space] → Cytosine [cytosol] + H+ [cytosol]. Cytosine transport in via proton symport, encoded by WP_029707697.1.
- H+ [extracellular space] + Diacetyl [cytosol] → H+ [cytosol] + Diacetyl [extracellular space]. Diacetyl transport out via proton antiport, no gene assigned.
- Ethanolamine [extracellular space] + H+ [extracellular space] → Ethanolamine [cytosol] + H+ [cytosol]. Ethanolamine transport inout via proton symport, encoded by WP_029707841.1.
- ATP [cytosol] + H2O [cytosol] + Fe2+ [extracellular space] → ADP [cytosol] + Fe2+ [cytosol] + H+ [cytosol] + Phosphate [cytosol]. Iron (II) transport via ABC system, encoded by WP_029706875.1.
- Phosphoenolpyruvate [cytosol] + D-Fructose [extracellular space] → D-Fructose 1-phosphate [cytosol] + Pyruvate [cytosol]. D-fructose transport via PEP:Pyr PTS, encoded by WP_029706614.1 or (WP_029706614.1 and WP_029708135.1 and WP_029708136.1).
- D-Galactonate [extracellular space] + H+ [extracellular space] ⇌ D-Galactonate [cytosol] + H+ [cytosol]. D-galactonate transport via proton symport, reversible, encoded by WP_029707456.1.
- H+ [extracellular space] + D Galactarate [extracellular space] → H+ [cytosol] + D Galactarate [cytosol]. Galactarate transport in via proton symport, no gene assigned.
- D-Galactose [extracellular space] + H+ [extracellular space] → D-Galactose [cytosol] + H+ [cytosol]. D galactose transport in via proton symport, encoded by WP_029705262.1.
- ATP [cytosol] + H2O [cytosol] + L-Glutamine [extracellular space] → ADP [cytosol] + L-Glutamine [cytosol] + H+ [cytosol] + Phosphate [cytosol]. L-glutamine transport via ABC system (EC 3.6.3.21), encoded by WP_029705509.1 and WP_029705908.1 and WP_029709672.1.
- ATP [cytosol] + H2O [cytosol] + L-Glutamate [extracellular space] → ADP [cytosol] + L-Glutamate [cytosol] + H+ [cytosol] + Phosphate [cytosol]. L-glutamate transport via ABC system (EC 3.6.3.21), encoded by (WP_029706473.1 and WP_029709673.1) or (WP_029705998.1 and WP_029705999.1 and WP_029706000.1 and WP_029706001.1).
- L-Glutamate [extracellular space] + H+ [extracellular space] ⇌ L-Glutamate [cytosol] + H+ [cytosol]. L glutamate transport via proton symport  reversible, encoded by WP_029706668.1 or WP_051391757.1.
- ATP [cytosol] + H2O [cytosol] + Glycine [periplasm] → ADP [cytosol] + Glycine [cytosol] + H+ [cytosol] + Phosphate [cytosol]. Glycine transport via ABC system, encoded by (WP_029706002.1 and WP_029706003.1 and WP_029706005.1 and WP_029706006.1) or (WP_029707191.1 and WP_029707192.1 and WP_029707193.1 and WP_029707194.1 and WP_029707196.1).
- Glycine betaine [extracellular space] + H+ [extracellular space] ⇌ Glycine betaine [cytosol] + H+ [cytosol]. Glycine betaine transport via proton symport, reversible, no gene assigned.
- ATP [cytosol] + H2O [cytosol] + Glycerol 3-phosphate [extracellular space] → ADP [cytosol] + Glycerol 3-phosphate [cytosol] + H+ [cytosol] + Phosphate [cytosol]. Sn-Glycerol 3-phosphate transport via ABC system (EC 3.6.3.20), encoded by WP_029709816.1 and WP_029709817.1 and WP_029709818.1 and WP_029709819.1.
- H+ [extracellular space] + Myo-Inositol [extracellular space] ⇌ H+ [cytosol] + Myo-Inositol [cytosol]. Inositol transport in via proton symport, no gene assigned.
- ATP [cytosol] + H2O [cytosol] + Potassium [extracellular space] → ADP [cytosol] + H+ [cytosol] + Potassium [cytosol] + Phosphate [cytosol]. Potassium ABC transporter (EC 3.6.3.12), encoded by WP_029709521.1 and WP_029709522.1 and WP_029709523.1.
- Potassium [extracellular space] → Potassium [cytosol]. Potassium transport via uniport (facilitated diffusion), encoded by WP_029705995.1.
- ATP [cytosol] + H2O [cytosol] + L-Leucine [extracellular space] → ADP [cytosol] + H+ [cytosol] + L-Leucine [cytosol] + Phosphate [cytosol]. L-leucine transport via ABC system, encoded by WP_029705673.1 and WP_029707157.1 and WP_029707159.1 and WP_029708884.1 and WP_029709549.1.
- L-Lactate [cytosol] + H+ [extracellular space] → H+ [cytosol] + L-Lactate [extracellular space]. L LACt3, encoded by WP_051391867.1.
- L-Lysine [cytosol] + H+ [extracellular space] → H+ [cytosol] + L-Lysine [extracellular space]. L lysine transport out via proton antiport reversible, encoded by WP_029709243.1.
- ATP [cytosol] + H2O [cytosol] + L-Methionine [extracellular space] → ADP [cytosol] + H+ [cytosol] + L-Methionine [cytosol] + Phosphate [cytosol]. L-methionine transport via ABC system, encoded by WP_029706399.1 and WP_029706400.1 and WP_029706401.1.
- ATP [cytosol] + H2O [cytosol] + Magnesium [extracellular space] → ADP [cytosol] + H+ [cytosol] + Magnesium [cytosol] + Phosphate [cytosol]. Magnesium transport via ABC system (EC 3.6.3.2), encoded by WP_029707876.1.
- Magnesium [extracellular space] → Magnesium [cytosol]. Magnesium transport in/out via permease (no H+), encoded by WP_029709410.1.
- H+ [extracellular space] + Mn2+ [extracellular space] → H+ [cytosol] + Mn2+ [cytosol]. Manganese transport in via proton symport, encoded by WP_029708252.1.
- ATP [cytosol] + H2O [cytosol] + Nickel [extracellular space] → ADP [cytosol] + H+ [cytosol] + Nickel [cytosol] + Phosphate [cytosol]. Nickel transport via ABC system (EC 3.6.3.24), no gene assigned.
- H+ [periplasm] + Undecaprenyl diphosphate galactose-rhamnose-mannose-abequose-acetyl [cytosol] → H+ [cytosol] + Undecaprenyl diphosphate galactose-rhamnose-mannose-abequose-acetyl [periplasm]. O-antigen unit (O5) translocase, no gene assigned.
- Undecaprenyl diphosphate galactose-rhamnose-mannose-abequose-acetyl [periplasm] → Undecaprenyl diphosphate galactose-rhamnose-mannose-abequose-acetyl [extracellular space]. O-antigen unit (O5) translocase, no gene assigned.
- H+ [periplasm] + Octadecanoate (n-C18:0) [periplasm] → H+ [cytosol] + Octadecanoate (n-C18:0) [cytosol]. Octadecanoate transport via proton symport, encoded by WP_029707364.1.
- H+ [periplasm] + Octadecenoate (n-C18:1) [periplasm] → H+ [cytosol] + Octadecenoate (n-C18:1) [cytosol]. Octadecenoate transport via proton symport, encoded by WP_029707364.1.
- Phthiocerol dimycocerosate A (Mtb) [cytosol] → Phthiocerol dimycocerosate A (Mtb) [extracellular space]. Pdima translocase, no gene assigned.
- ATP [cytosol] + H2O [cytosol] + Phosphate [extracellular space] → ADP [cytosol] + H+ [cytosol] + 2 Phosphate [cytosol]. Phosphate transport via ABC system (EC 3.6.3.27), encoded by WP_029705844.1 and WP_029705845.1 and WP_029705847.1 and WP_076069481.1.
- 3 Sodium [extracellular space] + Phosphate [extracellular space] → 3 Sodium [cytosol] + Phosphate [cytosol]. Phosphate transport in/out via three Na+ symporter, encoded by WP_029707126.1.
- ATP [cytosol] + H2O [cytosol] + Putrescine [extracellular space] → ADP [cytosol] + H+ [cytosol] + Phosphate [cytosol] + Putrescine [cytosol]. Putrescine transport via ABC system (EC 3.6.3.31), encoded by (WP_029707673.1 and WP_029707674.1 and WP_029707675.1 and WP_029707676.1) or (WP_029708431.1 and WP_029708434.1 and WP_029709181.1 and WP_029709183.1).
- Putrescine [cytosol] + Agmatine [periplasm] ⇌ Agmatine [cytosol] + Putrescine [periplasm]. Agmatine/putrescine antiporter (periplasm), encoded by WP_029706061.1.
- ATP [cytosol] + H2O [cytosol] + D-Ribose [extracellular space] → ADP [cytosol] + H+ [cytosol] + Phosphate [cytosol] + D-Ribose [cytosol]. D-ribose transport via ABC system (EC 3.6.3.17), encoded by (WP_029707105.1 and WP_029709041.1 and WP_029709042.1) or (WP_029707956.1 and WP_029707958.1 and WP_029707959.1 and WP_051391901.1).
- ATP [cytosol] + H2O [cytosol] + L-Serine [periplasm] → ADP [cytosol] + H+ [cytosol] + Phosphate [cytosol] + L-Serine [cytosol]. L-serine transport via ABC system (periplasm), encoded by WP_029707191.1 and WP_029707192.1 and WP_029707193.1 and WP_029707194.1 and WP_029707196.1.
- H+ [extracellular space] + Shikimate [extracellular space] ⇌ H+ [cytosol] + Shikimate [cytosol]. SKMt2, encoded by WP_029706468.1.
- H+ [extracellular space] + Sulfate [extracellular space] → H+ [cytosol] + Sulfate [cytosol]. Sulfate transport in via proton symport, encoded by WP_029706378.1 or WP_081708566.1.
- ATP [cytosol] + H2O [cytosol] + Spermidine [extracellular space] → ADP [cytosol] + H+ [cytosol] + Phosphate [cytosol] + Spermidine [cytosol]. Spermidine transport via ABC system (EC 3.6.3.31), encoded by WP_029708431.1 and WP_029708434.1 and WP_029709181.1 and WP_029709183.1.
- Sulfur [extracellular space] ⇌ Sulfur [cytosol]. Sulfur diffusion, spontaneous (no gene).
- ATP [cytosol] + H2O [cytosol] + Sulfate [extracellular space] → ADP [cytosol] + H+ [cytosol] + Phosphate [cytosol] + Sulfate [cytosol]. Sulfate transport via ABC system (EC 3.6.3.25), encoded by WP_029706378.1.
- ATP [cytosol] + H2O [cytosol] + Thiosulfate [extracellular space] → ADP [cytosol] + H+ [cytosol] + Phosphate [cytosol] + Thiosulfate [cytosol]. Thiosulfate transport via ABC system (EC 3.6.3.25), encoded by WP_029706378.1.
- ATP [cytosol] + H2O [cytosol] + D-Xylose [extracellular space] → ADP [cytosol] + H+ [cytosol] + Phosphate [cytosol] + D-Xylose [cytosol]. D-xylose transport via ABC system, encoded by (WP_029706512.1 and WP_029706513.1 and WP_029707930.1) or (WP_029707988.1 and WP_029709043.1 and WP_029709746.1).
- ATP [cytosol] + H2O [cytosol] + Cu2+ [extracellular space] → ADP [cytosol] + Cu2+ [cytosol] + H+ [cytosol] + Phosphate [cytosol]. Copper transport via ABC system (EC 3.6.3.4), no gene assigned.
- ATP [cytosol] + Cu2+ [cytosol] + H2O [cytosol] → ADP [cytosol] + H+ [cytosol] + Phosphate [cytosol] + Cu2+ [extracellular space]. Copper export via ATPase (EC 3.6.3.4), encoded by WP_029706299.1.

Genes: WP_029706061.1, WP_029706342.1, WP_029705998.1, WP_029705999.1, WP_029706000.1, WP_029706001.1, WP_029706668.1, WP_029707877.1, WP_029708280.1, WP_029707697.1, WP_029706299.1, WP_029707841.1, WP_029706875.1, WP_029706614.1, WP_029708135.1, WP_029708136.1, WP_029707456.1, WP_029705262.1, WP_029705509.1, WP_029705908.1, WP_029709672.1, WP_029706473.1, WP_029709673.1, WP_051391757.1, WP_029706002.1, WP_029706003.1, WP_029706005.1, WP_029706006.1, WP_029707191.1, WP_029707192.1, WP_029707193.1, WP_029707194.1, WP_029707196.1, WP_029709816.1, WP_029709817.1, WP_029709818.1, WP_029709819.1, WP_029709521.1, WP_029709522.1, WP_029709523.1, WP_029705995.1, WP_029705673.1, WP_029707157.1, WP_029707159.1, WP_029708884.1, WP_029709549.1, WP_051391867.1, WP_029709243.1, WP_029706399.1, WP_029706400.1, WP_029706401.1, WP_029707876.1, WP_029709410.1, WP_029708252.1, WP_029707364.1, WP_029705844.1, WP_029705845.1, WP_029705847.1, WP_076069481.1, WP_029707126.1, WP_029707673.1, WP_029707674.1, WP_029707675.1, WP_029707676.1, WP_029708431.1, WP_029708434.1, WP_029709181.1, WP_029709183.1, WP_029707105.1, WP_029709041.1, WP_029709042.1, WP_029707956.1, WP_029707958.1, WP_029707959.1, WP_051391901.1, WP_029706468.1, WP_029706378.1, WP_081708566.1, WP_029706512.1, WP_029706513.1, WP_029707930.1, WP_029707988.1, WP_029709043.1, WP_029709746.1